One subsystem of EMBL GEMs Thalassospira mesophila JCM 18969, a genome-scale metabolic model of Thalassospira mesophila JCM 18969: 3 reactions and 6 genes.
The model file names no subsystems; reactions are grouped by the subsystem or pathway that their identifiers have in BiGG, VMH, KEGG or MetaCyc, so a group may be only a fragment of its pathway.

1. Glycolate oxidase, EC 1.1.3.15
   Glycolate + O2 => Glyoxylate + Hydrogen peroxide  (cytosol)
   Genes: WP_085579324.1 and WP_085579325.1 and WP_085579856.1

2. Glyoxylate oxidase
   Glyoxylate + H2O + NAD+ => 2 H+ + NADH + Oxalate  (cytosol)
   Genes: WP_085583172.1 or WP_085585864.1

3. Glycine oxidase, EC 1.4.3.19, 1.4.3.3
   Glycine + H2O + O2 => Glyoxylate + Hydrogen peroxide + Ammonium  (cytosol)
   Genes: WP_085583762.1

Subsystem: Glyoxylate and dicarboxylate metabolism